Propanoyl-CoA degradation in Methylosinus sporium

Class: Metabolic intermediate metabolism. Proteins placed by automatic annotation (unreviewed entries).

Sub-pathway: succinyl-CoA from propanoyl-CoA
Step 1 of 3: propionyl-CoA carboxylase (EC 6.4.1.3). Genes: C5689_17715 (A0A2U1SLP1)
  propanoyl-CoA + hydrogencarbonate + ATP = (S)-methylmalonyl-CoA + ADP + phosphate + H(+) [RHEA:23720]
